# Lipopolysaccharide biosynthesis - Tenacibaculum platacis
KEGG pathway tplt00540
Organism: Tenacibaculum platacis (Prokaryotes > Bacteria > Bacteroidota > Tenacibaculum)
Derived from the reference map by orthology, which does not show that the pathway is active here.
Only part of this genome's gene assignments is listed here.
Class: Metabolism > Glycan biosynthesis and metabolism

Reactions:
  UDP-N-acetyl-alpha-D-glucosamine => UDP-3-O-(3-hydroxytetradecanoyl)-N-acetylglucosamine. (3R)-3-Hydroxytetradecanoyl-[acyl-carrier protein] + UDP-N-acetyl-alpha-D-glucosamine <=> Acyl-carrier protein + UDP-3-O-(3-hydroxytetradecanoyl)-N-acetylglucosamine (R04567, EC 2.3.1.129). Catalysed by UDP-N-acetylglucosamine acyltransferase: lpxA (T19A05C_0444).
  UDP-2,3-bis(3-hydroxytetradecanoyl)glucosamine + Lipid X => Lipid A disaccharide. UDP-2,3-bis(3-hydroxytetradecanoyl)glucosamine + Lipid X <=> UDP + Lipid A disaccharide (R04606, EC 2.4.1.182). Catalysed by lipid-A-disaccharide synthase: lpxB (T19A05C_1512).
  Lipid A disaccharide => 2,3,2'3'-Tetrakis(3-hydroxytetradecanoyl)-D-glucosaminyl-1,6-beta-D-glucosamine 1,4'-bisphosphate. ATP + Lipid A disaccharide <=> ADP + 2,3,2'3'-Tetrakis(3-hydroxytetradecanoyl)-D-glucosaminyl-1,6-beta-D-glucosamine 1,4'-bisphosphate (R04657, EC 2.7.1.130). Catalysed by tetraacyldisaccharide 4'-kinase: lpxK (T19A05C_3513).
